FAD biosynthesis in Ciceribacter ferrooxidans

Class: Cofactor biosynthesis. Proteins placed by automatic annotation (unreviewed entries).

Sub-pathway: FAD from FMN
Step 1 of 1: FAD synthase (EC 2.7.7.2); riboflavin kinase (EC 2.7.1.26). Genes: EUU22_23825 (A0A4Q2S985)
  FMN + ATP + H(+) = FAD + diphosphate [RHEA:17237]
  riboflavin + ATP = FMN + ADP + H(+) [RHEA:14357]
